A KEGG organism pathway
Organism: Tunturiibacter empetritectus (Prokaryotes > Bacteria > Acidobacteriota > Tunturiibacter)
Projected from a reference pathway through KEGG orthologs, so not all of it need apply to this organism.
Only part of this genome's gene assignments is listed here.

[Genes]
- ligA (RBB75_09455): DNA ligase (NAD+) [K01972; EC 6.5.1.2]
- uvrA (RBB75_14950): excinuclease ABC subunit A [K03701]
- uvrA (RBB75_18235): excinuclease ABC subunit A [K03701]
- uvrB (RBB75_17285): excinuclease ABC subunit B [K03702]
- uvrC (RBB75_15685): excinuclease ABC subunit C [K03703]
- mfd (RBB75_09430): transcription-repair coupling factor (superfamily II helicase) [K03723; EC 5.6.2.4]

The pathway described above: Nucleotide excision repair - Tunturiibacter empetritectus
KEGG pathway temp03420
Class: Genetic Information Processing > Replication and repair
